Organism: Daucus carota
Source: MapMan bin assignment (PLAZA 5.0)

Factor (1):
DCAR_007723

MapMan bin: Cellular respiration > oxidative phosphorylation > NADH dehydrogenase complex > assembly
Identifier: 2.4.1.5
Parent bin: Cellular respiration > oxidative phosphorylation > NADH dehydrogenase complex
Child terms with annotated genes: Cellular respiration > oxidative phosphorylation > NADH dehydrogenase complex > assembly > assembly factor (CIAF1) (1)
